AGORA2 Ruminococcus lactaris ATCC 29176: Exchange/demand reaction
Organism: Ruminococcus lactaris ATCC 29176
107 reactions and 115 genes.

1. Demand for ATP, Cytosolic (DM_atp_c_)
   ATP + Water -> ADP + proton + hydrogenphosphate  (cytosol)

2. DNA replication (dreplication)
   -> DNA replication  (cytosol)
   Genes: (471875.6.peg.103 and 471875.6.peg.104 and 471875.6.peg.107) or 471875.6.peg.1038 or (471875.6.peg.108 and 471875.6.peg.2372) or 471875.6.peg.1086 or 471875.6.peg.1158 or (471875.6.peg.1174 and 471875.6.peg.1347) or (471875.6.peg.1287 and 471875.6.peg.743) or (471875.6.peg.1328 and 471875.6.peg.347 and 471875.6.peg.827) or 471875.6.peg.135 or (471875.6.peg.1761 and 471875.6.peg.1765 and 471875.6.peg.1935) or (471875.6.peg.1906 and 471875.6.peg.1907) or (471875.6.peg.2247 and 471875.6.peg.2248) or 471875.6.peg.391 or 471875.6.peg.452 or 471875.6.peg.643

3. Protein biosynthesis (pbiosynthesis)
   -> Protein biosynthesis  (cytosol)
   Genes: 471875.6.peg.102 and 471875.6.peg.1040 and 471875.6.peg.1041 and 471875.6.peg.1164 and 471875.6.peg.1267 and 471875.6.peg.1294 and 471875.6.peg.1326 and 471875.6.peg.1629 and 471875.6.peg.1762 and 471875.6.peg.1764 and 471875.6.peg.1766 and 471875.6.peg.1791 and 471875.6.peg.1793 and 471875.6.peg.1794 and 471875.6.peg.1795 and 471875.6.peg.1819 and 471875.6.peg.1902 and 471875.6.peg.1917 and 471875.6.peg.1931 and 471875.6.peg.1988 and 471875.6.peg.1992 and 471875.6.peg.2010 and 471875.6.peg.2022 and 471875.6.peg.2314 and 471875.6.peg.2315 and 471875.6.peg.2386 and 471875.6.peg.2387 and 471875.6.peg.2403 and 471875.6.peg.2442 and 471875.6.peg.2443 and 471875.6.peg.2444 and 471875.6.peg.2445 and 471875.6.peg.2446 and 471875.6.peg.2447 and 471875.6.peg.2448 and 471875.6.peg.2449 and 471875.6.peg.2450 and 471875.6.peg.2451 and 471875.6.peg.2452 and 471875.6.peg.2453 and 471875.6.peg.2454 and 471875.6.peg.2455 and 471875.6.peg.2456 and 471875.6.peg.2457 and 471875.6.peg.2458 and 471875.6.peg.2459 and 471875.6.peg.2460 and 471875.6.peg.2461 and 471875.6.peg.2462 and 471875.6.peg.2467 and 471875.6.peg.2468 and 471875.6.peg.2469 and 471875.6.peg.2470 and 471875.6.peg.2472 and 471875.6.peg.27 and 471875.6.peg.336 and 471875.6.peg.337 and 471875.6.peg.338 and 471875.6.peg.364 and 471875.6.peg.365 and 471875.6.peg.367 and 471875.6.peg.371 and 471875.6.peg.451 and 471875.6.peg.491 and 471875.6.peg.492 and 471875.6.peg.586 and 471875.6.peg.604 and 471875.6.peg.633 and 471875.6.peg.671 and 471875.6.peg.835 and 471875.6.peg.836 and 471875.6.peg.90 and 471875.6.peg.900 and 471875.6.peg.934 and 471875.6.peg.936 and 471875.6.peg.978 and 471875.6.peg.993 and 471875.6.peg.994

4. RNA transcription (rtranscription)
   -> RNA transcription  (cytosol)
   Genes: (471875.6.peg.101 and 471875.6.peg.1037 and 471875.6.peg.1285 and 471875.6.peg.1909 and 471875.6.peg.1934 and 471875.6.peg.1991 and 471875.6.peg.2471 and 471875.6.peg.362 and 471875.6.peg.363 and 471875.6.peg.738) or (471875.6.peg.101 and 471875.6.peg.1285 and 471875.6.peg.1352 and 471875.6.peg.1909 and 471875.6.peg.1934 and 471875.6.peg.1991 and 471875.6.peg.2471 and 471875.6.peg.362 and 471875.6.peg.363 and 471875.6.peg.738)

Boundary reactions, cytosol, leaves the system: 4-Hydroxy-benzyl alcohol; Sodium; Biotin; 5-Deoxyadenosine; teichuronic acid (GlcA + GalNac, 45 repeating unit); [ThiS protein].

Boundary reactions, cytosol, both ways: 4,5-dihydroxy-2,3-pentanedione; Produced biomass; Peptidoglycan polymer (n-1 subunits); 5,6-Dimethylbenzimidazole; Sulfur; Thiocarboxy-[ThiS protein].

Boundary reactions, extracellular space, both ways: 7-Aminoclonazepam; chenodeoxycholate; Acetate; Acetaldehyde; N-acetyl-D-glucosamine; Adenosylcobalamin; 7-Amino Nitrozepam; L-arabinose; Biotin; Butyrate; calcium(2+); Cob(I)alamin; Cob(II)alamin; Cadmium; Chloramphenicol; Cholate; Chloride; Carbon dioxide; Co2+; chromate; Cu2+; Clonazepam; Dextrin; Gemcitabine; 2,2-Difluorodeoxyuridine; glycochenodeoxycholate; 2-deoxy-D-ribose; Ethanol; Fe2+; Fe3+; Folate; Formate; D-Fructose; Fumarate; D-Galactose; glycocholate; D-glucose; L-glutamine; Glycine; proton; Water; Hg2+; Hypoxanthine; L-isoleucine; potassium; D-lactate; L-lactate; Lactulose; Lactose; L-leucine; Maltose; Maltohexaose; maltotriose; D-Mannose; D-Methionine; L-methionine; L-Methionine Sulfoxide; magnesium; Mn2+; D-Mannitol; Menaquinone 8; Sodium; Nicotinate; Nitrosochloramphenicol; Ammonium; Nitrazepam, Benzalin, Neozepam; O2; Lead; p-Cresol; hydrogenphosphate; (R)-Pantothenate; L-proline; Putrescine; Pyridoxamine; Pyridoxal; Pyridoxine; Reduced riboflavin; D-ribose; Riboflavin; sulfate; Spermidine; Succinate; Taurine; taurocholate; taurochenodeoxycholate; Thiamin; uracil; L-valine; Xanthine; aldehydo-D-xylose; Zinc.

Genes: 471875.6.peg.103, 471875.6.peg.104, 471875.6.peg.107, 471875.6.peg.1038, 471875.6.peg.108, 471875.6.peg.2372, 471875.6.peg.1086, 471875.6.peg.1158, 471875.6.peg.1174, 471875.6.peg.1347, 471875.6.peg.1287, 471875.6.peg.743, 471875.6.peg.1328, 471875.6.peg.347, 471875.6.peg.827, 471875.6.peg.135, 471875.6.peg.1761, 471875.6.peg.1765, 471875.6.peg.1935, 471875.6.peg.1906, 471875.6.peg.1907, 471875.6.peg.2247, 471875.6.peg.2248, 471875.6.peg.391, 471875.6.peg.452, 471875.6.peg.643, 471875.6.peg.102, 471875.6.peg.1040, 471875.6.peg.1041, 471875.6.peg.1164, 471875.6.peg.1267, 471875.6.peg.1294, 471875.6.peg.1326, 471875.6.peg.1629, 471875.6.peg.1762, 471875.6.peg.1764, 471875.6.peg.1766, 471875.6.peg.1791, 471875.6.peg.1793, 471875.6.peg.1794, 471875.6.peg.1795, 471875.6.peg.1819, 471875.6.peg.1902, 471875.6.peg.1917, 471875.6.peg.1931, 471875.6.peg.1988, 471875.6.peg.1992, 471875.6.peg.2010, 471875.6.peg.2022, 471875.6.peg.2314, 471875.6.peg.2315, 471875.6.peg.2386, 471875.6.peg.2387, 471875.6.peg.2403, 471875.6.peg.2442, 471875.6.peg.2443, 471875.6.peg.2444, 471875.6.peg.2445, 471875.6.peg.2446, 471875.6.peg.2447, 471875.6.peg.2448, 471875.6.peg.2449, 471875.6.peg.2450, 471875.6.peg.2451, 471875.6.peg.2452, 471875.6.peg.2453, 471875.6.peg.2454, 471875.6.peg.2455, 471875.6.peg.2456, 471875.6.peg.2457, 471875.6.peg.2458, 471875.6.peg.2459, 471875.6.peg.2460, 471875.6.peg.2461, 471875.6.peg.2462, 471875.6.peg.2467, 471875.6.peg.2468, 471875.6.peg.2469, 471875.6.peg.2470, 471875.6.peg.2472, 471875.6.peg.27, 471875.6.peg.336, 471875.6.peg.337, 471875.6.peg.338, 471875.6.peg.364, 471875.6.peg.365, 471875.6.peg.367, 471875.6.peg.371, 471875.6.peg.451, 471875.6.peg.491, 471875.6.peg.492, 471875.6.peg.586, 471875.6.peg.604, 471875.6.peg.633, 471875.6.peg.671, 471875.6.peg.835, 471875.6.peg.836, 471875.6.peg.90, 471875.6.peg.900, 471875.6.peg.934, 471875.6.peg.936, 471875.6.peg.978, 471875.6.peg.993, 471875.6.peg.994, 471875.6.peg.101, 471875.6.peg.1037, 471875.6.peg.1285, 471875.6.peg.1909, 471875.6.peg.1934, 471875.6.peg.1991, 471875.6.peg.2471, 471875.6.peg.362, 471875.6.peg.363, 471875.6.peg.738, 471875.6.peg.1352